Pathway: Carbon fixation pathways in prokaryotes - Nocardia sp. CS682
KEGG pathway noz00720
Organism: Nocardia sp. CS682 (Prokaryotes > Bacteria > Actinomycetota > Nocardia)
The steps and any description are KEGG's general ones. This genome's genes are matched to them by orthology.
Class: Metabolism > Energy metabolism

Carbon fixation is an important pathway for autotrophs living in various environments. Plants and cyanobacteria fix CO2 as organic compounds using solar energy mainly by the reductive pentose phosphate cycle (also called Calvin cycle, Calvin-Benson cycle, or Calvin-Benson-Bassham cycle). There are, at least, five additional carbon fixation pathways known to exist in autotrophic bacteria and archaea, which differ in reducing compounds, energy source, and oxygen sensitivity of enzymes. (i) The reductive citric acid cycle (Arnon-Buchanan cycle) is found in microaerophiles and anaerobes, such as green sulfur bacteria. In one complete turn of this cycle, four molecules of CO2 are fixed by the enzymes that are sensitive to oxygen, resulting in the production of one molecule of oxaloacetate, which is itself an intermediate of the cycle. (ii) The reductive acetyl-CoA pathway (Wood-Ljungdahl pathway) is found in strictly anaerobic bacteria and archaea (Proteobacteria, Planctomycetes, Spirochaetes, and Euryarchaeota), some of which are methane-forming. A bifunctional enzyme, carbon monoxide dehydrogenase/acetyl-CoA synthase, catalyzes the reactions from CO2 to CO and from CO2 to a methyl group, and then to generate acetyl-CoA. (iii) The 3-hydroxypropionate bicycle is found in some green non-sulphur bacteria of the family Chloroflexaceae. In one complete turn of this bicycle, three molecules of bicarbonate are converted into one molecule of pyruvate. In addition, this bicycle provides the secondary benefit of useful intermediates for biosynthesis: acetyl-CoA, glyoxylate, and succinyl-CoA. (iv) The hydroxypropionate-hydroxybutyrate cycle is found in aerobic Crenarchaeota, Acidianus, Metallosphaera, and Sulfolobales. Some of the intermediates and the carboxylation reactions are the same as in the 3-hydroxypropionate bicycle. One complete turn of this cycle generates two molecules of acetyl-CoA, one of which is reutilized in the the cycle and the other is removed for cell material biosynthesis. (v) The dicarboxylate-hydroxybutyrate cycle was named after its intermediates: succinate (a kind of dicarboxylate) and hydroxybutyrate. This cycle has been found only in Ignicoccus hospitals, a strictly anaerobic hyperthermophilic archaea. Recent genome study suggests that this cycle may exist in Desulfurococcales (to which Ignicoccus belongs) and Thermoproteales (a taxon close to the origin of archaea). The first half of the cycle, from acetyl-CoA to succinate-CoA, corresponds to the reductive citric acid cycle and the latter half of the cycle, from succinate-CoA to two molecules of acetyl-CoA, corresponds to the hydroxypropionate-hydroxybutyrate cycle.

Phosphate acetyltransferase-acetate kinase pathway, acetyl-CoA => acetate (module M00579, complete in this genome):
Step 1: Acetyl-CoA <=> Acetyl phosphate. Acetyl-CoA + Orthophosphate <=> CoA + Acetyl phosphate (R00230, EC 2.3.1.8). Catalysed by phosphate acetyltransferase: DMB37_18785.
Step 2: Acetyl phosphate <=> Acetate. ATP + Acetate <=> ADP + Acetyl phosphate (R00315, EC 2.7.2.1). Catalysed by acetate kinase: DMB37_18780.

Reductive citrate cycle (Arnon-Buchanan cycle) (module M00173, partly present):
Step 1: Acetyl-CoA => Pyruvate. 2 Reduced ferredoxin + Acetyl-CoA + CO2 + 2 H+ <=> 2 Oxidized ferredoxin + Pyruvate + CoA (R01196, EC 1.2.7.11). Catalysed by 2-oxoglutarate/2-oxoacid ferredoxin oxidoreductase subunit alpha: DMB37_07585; 2-oxoglutarate/2-oxoacid ferredoxin oxidoreductase subunit beta: DMB37_07590.
Step 2: Pyruvate => Phosphoenolpyruvate. ATP + Pyruvate + H2O <=> AMP + Phosphoenolpyruvate + Orthophosphate (R00199, EC 2.7.9.2). Catalysed by pyruvate, water dikinase: DMB37_40000.
Step 3: Phosphoenolpyruvate => Oxaloacetate. Orthophosphate + Oxaloacetate <=> H2O + Phosphoenolpyruvate + CO2 (R00345, EC 4.1.1.31). Catalysed by phosphoenolpyruvate carboxylase: DMB37_33390.
* Alternative to steps 2-3: Pyruvate => Oxaloacetate. ATP + Pyruvate + HCO3- <=> ADP + Orthophosphate + Oxaloacetate (R00344, EC 6.4.1.1). Catalysed by pyruvate carboxylase: DMB37_10415.
Step 4: Oxaloacetate => (S)-Malate. (S)-Malate + NAD+ <=> Oxaloacetate + NADH + H+ (R00342, EC 1.1.1.37). Catalysed by malate dehydrogenase: DMB37_07595.
Step 5: (S)-Malate <=> Fumarate. (S)-Malate <=> Fumarate + H2O (R01082, EC 4.2.1.2). Catalysed by fumarate hydratase, class I: DMB37_06060; fumarate hydratase, class II: aspA (DMB37_14895).
Step 6: Fumarate <=> Succinate. Quinone + Succinate <=> Hydroquinone + Fumarate (R02164, EC 1.3.5.1). Catalysed by succinate dehydrogenase flavoprotein subunit: DMB37_20640, DMB37_26390; succinate dehydrogenase iron-sulfur subunit: DMB37_20645, DMB37_26385; succinate dehydrogenase cytochrome b subunit: sdhC (DMB37_26400); succinate dehydrogenase membrane anchor subunit: DMB37_26395.
Step 7: Succinate => Succinyl-CoA. ATP + Succinate + CoA <=> ADP + Orthophosphate + Succinyl-CoA (R00405, EC 6.2.1.5). Catalysed by succinyl-CoA synthetase alpha subunit: DMB37_16470; succinyl-CoA synthetase beta subunit: DMB37_16475.
Step 8: Succinyl-CoA => 2-Oxoglutarate. 2 Reduced ferredoxin + Succinyl-CoA + CO2 + 2 H+ <=> 2 Oxidized ferredoxin + 2-Oxoglutarate + CoA (R01197, EC 1.2.7.11, 1.2.7.3). Catalysed by 2-oxoglutarate/2-oxoacid ferredoxin oxidoreductase subunit alpha: DMB37_07585; 2-oxoglutarate/2-oxoacid ferredoxin oxidoreductase subunit beta: DMB37_07590.
Step 9: 2-Oxoglutarate => Isocitrate. Isocitrate + NADP+ <=> 2-Oxoglutarate + CO2 + NADPH + H+ (R00267, EC 1.1.1.42). Catalysed by isocitrate dehydrogenase: DMB37_26200.
Step 10: Isocitrate => cis-Aconitate. Isocitrate <=> cis-Aconitate + H2O (R01900, EC 4.2.1.3). Catalysed by aconitate hydratase A / 2-methylisocitrate dehydratase: acnA (DMB37_06560).
Step 11: cis-Aconitate => Citrate. Citrate <=> cis-Aconitate + H2O (R01325, EC 4.2.1.3). Catalysed by aconitate hydratase A / 2-methylisocitrate dehydratase: acnA.
Step 12: Citrate => (3S)-Citryl-CoA. Reaction R01322. No gene is listed for this step.
Step 13: (3S)-Citryl-CoA => Oxaloacetate + Acetyl-CoA. Reaction R00354. No gene is listed for this step.

Further reactions:
* Acetyl-CoA => Malonyl-CoA. ATP + Acetyl-CoA + HCO3- <=> ADP + Orthophosphate + Malonyl-CoA (R00742, EC 6.4.1.2). Catalysed by acetyl-CoA carboxylase, biotin carboxylase subunit: DMB37_03510, DMB37_38030; acetyl-CoA carboxylase biotin carboxyl carrier protein: DMB37_03545, DMB37_13615, DMB37_38025.
* (S)-Methylmalonyl-CoA => (R)-Methylmalonyl-CoA. (R)-Methylmalonyl-CoA <=> (S)-Methylmalonyl-CoA (R02765, EC 5.1.99.1). Catalysed by methylmalonyl-CoA/ethylmalonyl-CoA epimerase: mce (DMB37_27270).
* (R)-Methylmalonyl-CoA <=> Succinyl-CoA (R00833, EC 5.4.99.2). Catalysed by methylmalonyl-CoA mutase: DMB37_40375, DMB37_40380.
* Acetoacetyl-CoA => Acetyl-CoA. 2 Acetyl-CoA <=> CoA + Acetoacetyl-CoA (R00238, EC 2.3.1.9). Catalysed by acetyl-CoA C-acetyltransferase: DMB37_15160, DMB37_19375, DMB37_19635, DMB37_20630, DMB37_22460, DMB37_23785, DMB37_27275, DMB37_34355, DMB37_34365, DMB37_34680.
* 10-Formyltetrahydrofolate => 5,10-Methenyltetrahydrofolate. 5,10-Methenyltetrahydrofolate + H2O <=> 10-Formyltetrahydrofolate + H+ (R01655, EC 3.5.4.9). Catalysed by methylenetetrahydrofolate dehydrogenase (NADP+) / methenyltetrahydrofolate cyclohydrolase: DMB37_06195; methenyltetrahydrofolate cyclohydrolase: DMB37_06125.
* 5,10-Methenyltetrahydrofolate => 5,10-Methylenetetrahydrofolate. 5,10-Methylenetetrahydrofolate + NADP+ <=> 5,10-Methenyltetrahydrofolate + NADPH (R01220, EC 1.5.1.5). Catalysed by methylenetetrahydrofolate dehydrogenase (NADP+) / methenyltetrahydrofolate cyclohydrolase: DMB37_06195.
* 5,10-Methylenetetrahydrofolate => 5-Methyltetrahydrofolate. 5-Methyltetrahydrofolate + NAD+ <=> 5,10-Methylenetetrahydrofolate + NADH + H+ (R07168, EC 1.5.1.54). Catalysed by methylenetetrahydrofolate reductase (NADH): DMB37_32135.
* Acetate => Acetyl-CoA. ATP + Acetate + CoA <=> AMP + Diphosphate + Acetyl-CoA (R00235, EC 6.2.1.1). Catalysed by acetyl-CoA synthetase: DMB37_10135, acs (DMB37_22915), acs (DMB37_32490).

Modules complete in this genome:
* Phosphate acetyltransferase-acetate kinase pathway, acetyl-CoA => acetate (M00579)
